# IgSF CAM signaling - Corticium candelabrum
KEGG pathway cclm04517
Organism: Corticium candelabrum (Eukaryotes > Animals > other Metazoa > Poriferans)
Projected from a reference pathway through KEGG orthologs, so not all of it need apply to this organism.
Only part of this genome's gene assignments is listed here.

Interactions and regulation (reference wiring, genes placed by orthology):
- 134197507 [NRCAM] binds 134197507 [NRCAM].
- 134197507 [NRCAM] activates 134190156 [PLXNA].
- 134178762 [PLCG1] activates D-myo-Inositol 1,4,5-trisphosphate.
- 134177695 [JAM2] binds 134177695 [JAM2].
- 134177695 [JAM2] activates the complex of 134178216 [PARD6] + 134181984 [PRKCI].
- 134189320 [ITGB1] binds 134177695 [JAM2].
- 134190569 [ABL1] inhibits 134194379 [CTNNB1] by phosphorylation.
- 134198116 [AKT]/134198121 [AKT]/134198640 [AKT] inhibits 134177823 [GSK3B] by phosphorylation.
- 134177823 [GSK3B] inhibits 134194379 [CTNNB1] by phosphorylation.
- 134196694 [PXN] inhibits 134181035 [ARF6].
- 134181035 [ARF6] activates 134196578 [RAC1].
- 134196578 [RAC1] indirectly activates 134183772 [PTK2] and 134196694 [PXN].
- 134196578 [RAC1] activates 134186393 [RDX] and 134179550 [ACTN1_4].
- 134185091 [PRKCA] indirectly activates 134197020 [ERK].
- 134178211 [DOK2] indirectly activates 134191750 [RASA1].
- 134178762 [PLCG1] indirectly activates Calcium cation.
- 134178762 [PLCG1] indirectly activates 134197020 [ERK].
- 134190511 [VAV] indirectly activates 134178762 [PLCG1].
- 134184174 [PDPK1] indirectly activates 134198116 [AKT]/134198121 [AKT]/134198640 [AKT].

Genes:
- 134178762: phosphatidylinositol phospholipase C, gamma-1 [K01116; EC 3.1.4.11]
- 134194379: catenin beta 1 [K02105]
- 134185091: classical protein kinase C alpha type [K02677; EC 2.7.11.13]
- 134177823: glycogen synthase kinase 3 beta [K03083; EC 2.7.11.26]
- 134191750: Ras GTPase-activating protein 1 [K04352]
- 134188112: fibroblast growth factor receptor 1 [K04362; EC 2.7.10.1]
- 134192601: mitogen-activated protein kinase kinase 1 [K04368; EC 2.7.12.2]
- 134197020: mitogen-activated protein kinase 1-like [K04371; EC 2.7.11.24]
- 134196578: Ras-related C3 botulinum toxin substrate 1 [K04392]
- 134179401: cell division control protein 42 [K04393]
- 134198116: RAC serine/threonine-protein kinase-like isoform X1 [K04456; EC 2.7.11.1]
- 134198121: RAC-alpha serine/threonine-protein kinase-like [K04456; EC 2.7.11.1]
- 134198640: RAC serine/threonine-protein kinase-like [K04456; EC 2.7.11.1]
- 134188921: potassium voltage-gated channel Shaker-related subfamily A member 1 [K04874]
- 134179550: actinin alpha 1/4 [K05699]
- 134180998: vinculin [K05700]
- 134189320: integrin beta-1-A-like isoform X1 [K05719]
- 134183772: focal adhesion kinase 1 [K05725; EC 2.7.10.2]
- 134192612: C-terminal Src kinase [K05728; EC 2.7.10.4]
- 134190511: guanine nucleotide exchange factor VAV [K05730]
- 134196902: p21-activated kinase 3 [K05733; EC 2.7.11.1]
- 134191010: actin related protein 2/3 complex, subunit 5 [K05754]
- 134196336: actin related protein 2/3 complex, subunit 4 [K05755]
- 134177182: actin related protein 2/3 complex, subunit 3 [K05756]
- 134185127: actin related protein 2/3 complex, subunit 1A/1B [K05757]
- 134192712: actin related protein 2/3 complex, subunit 2 [K05758]
- 134196694: paxillin [K05760]
- 134186393: radixin [K05762]
- 134181984: atypical protein kinase C iota type [K06069; EC 2.7.11.13]
- 134185842: synovial sarcoma, X breakpoint 2 interacting protein [K06085]
- 134178216: partitioning defective protein 6 [K06093]
- 134186250: multiple PDZ domain protein [K06095]
- 134184174: 3-phosphoinositide dependent protein kinase-1 [K06276; EC 2.7.11.1]
- 134179723: integrin beta 3 [K06493]
- 134190569: abelson tyrosine-protein kinase 1 [K06619; EC 2.7.10.2]
- 134177695: junctional adhesion molecule 2 [K06735]
- 134197507: neuronal cell adhesion molecule [K06756]
- 134190156: plexin A [K06820]
- 134191572: netrin 1 [K06843]
- 134182297: tyrosine-protein phosphatase non-receptor type 11 [K07293; EC 3.1.3.48]
- 134177475: tubulin alpha-1A chain [K07374]
- 134194432: tubulin beta-4B chain-like [K07375]
- 134181035: ADP-ribosylation factor 6 [K07941]
- 134195307: Rap guanine nucleotide exchange factor 2 [K08018]
- 134183885: myosin heavy chain 9/10/11/14 [K10352]
- 134195396: dynein light chain LC8-type [K10418]
- 134194522: myosin light chain 6 [K12751]
- 134178084: myosin regulatory light chain 12 [K12757]
- 134196589: ELKS/RAB6-interacting/CAST family member 1 [K16072]
- 134179513: actin-related protein 2 [K17260]
- 134193789: actin-related protein 3 [K18584]
- 134178211: docking protein 2 [K20234]
- 134197717: glutamate receptor-interacting protein [K20251]
- 134193973: MAGUK p55 subfamily member 6 [K28619]
